Fatty Acid Degradation in Actinomyces culturomici
Subsystem of 1926276.3 (emmamglass/ProbioticsAndWomensHealth), a genome-scale metabolic model of Actinomyces culturomici. It holds 7 reactions and 8 genes.
The model file names no subsystems; reactions are grouped by the subsystem or pathway that their identifiers have in BiGG, VMH, KEGG or MetaCyc, so a group may be only a fragment of its pathway.
The model names genes by KEGG entries, such as ctc:CTC_01387. These are probably homologs, not this organism's own genes.

reaction | equation | compartment | EC | gene rule | PMID
Butanoyl-CoA:oxygen 2-oxidoreductase | FAD + Butyryl-CoA ⇌ Crotonyl-CoA + FADH2 | cytosol | 1.3.3.6, 1.3.8.1, 1.3.99.- | ctc:CTC_01387 or boz:DBV39_08730 | -
Probable Enoyl-Coa Hydratase/Isomerase | H2O + Crotonyl-CoA ⇌ (S)-3-Hydroxybutyryl-CoA | cytosol | 4.2.1.-, 4.2.1.17, 4.2.1.55 | dex:HWD60_13890 | -
primary_alcohol:NAD+ oxidoreductase | 1-Alcohol + NAD ⇌ NADH + H+ + RCHO | cytosol | 1.1.1.1, 1.1.1.71 | kra:Krad_2224 or paus:NCTC13651_01146 or gvi:gll4111 or celh:GXP71_01670 | -
Acetyl-Coa C-Acyltransferase, Putative / 3-Ketoacyl-Coa Thiolase, Putative | 2 Acetyl-CoA ⇌ Acetoacetyl-CoA + CoA | cytosol | 2.3.1.9 | rob:CK5_34200 | -
Lauroyl-CoA:(acceptor) 2,3-oxidoreductase | FADH2 + (2E)-Dodecenoyl-CoA → Lauroyl-CoA + FAD | cytosol | 1.3.3.6, 1.3.99.-, 1.3.99.13 | boz:DBV39_08730 | -
Octanoyl-CoA:oxygen 2-oxidoreductase | FADH2 + (2E)-Octenoyl-CoA → Octanoyl-CoA + FAD | cytosol | 1.3.3.6, 1.3.99.-, 1.3.99.13 | boz:DBV39_08730 | -
Decanoyl-CoA:(acceptor) 2,3-oxidoreductase | FADH2 + (2E)-Decenoyl-CoA → Decanoyl-CoA + FAD | cytosol | 1.3.3.6, 1.3.99.-, 1.3.99.13 | boz:DBV39_08730 | -